Siroheme biosynthesis in Sphingobium terrigena

Class: Porphyrin-containing compound metabolism. Proteins placed by automatic annotation (unreviewed entries).

Other members. Genes: cobA (D0Z70_10990, A0A418YSQ7), D0Z70_11075 (A0A418YSV5), cobA (D0Z70_03005, A0A418YXP2)
